IMP biosynthesis via de novo pathway in Hylia prasina

Class: Purine metabolism. Proteins placed by automatic annotation (unreviewed entries).

Sub-pathway: 5-amino-1-(5-phospho-D-ribosyl)imidazole from N(2)-formyl-N(1)-(5-phospho-D-ribosyl)glycinamide
Step 2 of 2: phosphoribosylformylglycinamidine cyclo-ligase (EC 6.3.3.1); phosphoribosylamine--glycine ligase (EC 6.3.4.13); phosphoribosylglycinamide formyltransferase 1 (EC 2.1.2.2). Genes: Gart (HYLPRA_R05697, A0A7K5WFG1)
  2-formamido-N(1)-(5-O-phospho-beta-D-ribosyl)acetamidine + ATP = 5-amino-1-(5-phospho-beta-D-ribosyl)imidazole + ADP + phosphate + H(+) [RHEA:23032]
  5-phospho-beta-D-ribosylamine + glycine + ATP = N(1)-(5-phospho-beta-D-ribosyl)glycinamide + ADP + phosphate + H(+) [RHEA:17453]
  N(1)-(5-phospho-beta-D-ribosyl)glycinamide + (6R)-10-formyltetrahydrofolate = N(2)-formyl-N(1)-(5-phospho-beta-D-ribosyl)glycinamide + (6S)-5,6,7,8-tetrahydrofolate + H(+) [RHEA:15053]

Sub-pathway: 5-amino-1-(5-phospho-D-ribosyl)imidazole-4-carboxamide from 5-amino-1-(5-phospho-D-ribosyl)imidazole-4-carboxylate
Step 2 of 2: adenylosuccinate lyase (EC 4.3.2.2). Genes: Adsl (HYLPRA_R09333, A0A7K5W2H1)
  (2S)-2-[5-amino-1-(5-phospho-beta-D-ribosyl)imidazole-4-carboxamido]succinate = 5-amino-1-(5-phospho-beta-D-ribosyl)imidazole-4-carboxamide + fumarate [RHEA:23920]
  N(6)-(1,2-dicarboxyethyl)-AMP = fumarate + AMP [RHEA:16853]

Sub-pathway: IMP from 5-formamido-1-(5-phospho-D-ribosyl)imidazole-4-carboxamide
Step 1 of 1: IMP cyclohydrolase (EC 3.5.4.10); phosphoribosylaminoimidazolecarboxamide formyltransferase (EC 2.1.2.3). Genes: Atic (HYLPRA_R05133, A0A7K5W7J4)
  IMP + H2O = 5-formamido-1-(5-phospho-D-ribosyl)imidazole-4-carboxamide [RHEA:18445]
  (6R)-10-formyltetrahydrofolate + 5-amino-1-(5-phospho-beta-D-ribosyl)imidazole-4-carboxamide = 5-formamido-1-(5-phospho-D-ribosyl)imidazole-4-carboxamide + (6S)-5,6,7,8-tetrahydrofolate [RHEA:22192]
  10-formyldihydrofolate + 5-amino-1-(5-phospho-beta-D-ribosyl)imidazole-4-carboxamide = 5-formamido-1-(5-phospho-D-ribosyl)imidazole-4-carboxamide + 7,8-dihydrofolate [RHEA:59144]

Not placed at a step:
Other members. Genes: Airc (HYLPRA_R14096, A0A7K5W4R5)
